Organism: Selaginella moellendorffii
Source: MapMan bin assignment (PLAZA 5.0)

Genes assigned to this bin (1):
- SMO356G0699

MapMan bin: Amino acid metabolism > biosynthesis > glutamate family > histidine > histidinol-phosphate phosphatase
Identifier: 4.1.1.2.8
Parent bin: Amino acid metabolism > biosynthesis > glutamate family > histidine
